LPS lipid A biosynthesis in Desulfuromonas soudanensis

Class: Bacterial outer membrane biogenesis. Proteins placed by automatic annotation (unreviewed entries).

Member: UDP-N-acetylglucosamine diphosphorylase (EC 2.7.7.23); glucosamine-1-phosphate N-acetyltransferase (EC 2.3.1.157). Genes: glmU (DSOUD_0048, A0A0M3QEQ4)
  N-acetyl-alpha-D-glucosamine 1-phosphate + UTP + H(+) = UDP-N-acetyl-alpha-D-glucosamine + diphosphate [RHEA:13509]
  alpha-D-glucosamine 1-phosphate + acetyl-CoA = N-acetyl-alpha-D-glucosamine 1-phosphate + CoA + H(+) [RHEA:13725]
Member: UDP-3-O-(3-hydroxymyristoyl)glucosamine N-acyltransferase (EC 2.3.1.191). Genes: lpxD (DSOUD_1665, A0A0M3QFP8)
  a UDP-3-O-[(3R)-3-hydroxyacyl]-alpha-D-glucosamine + a (3R)-hydroxyacyl-[ACP] = a UDP-2-N,3-O-bis[(3R)-3-hydroxyacyl]-alpha-D-glucosamine + holo-[ACP] + H(+) [RHEA:53836]
Member: lipid-A-disaccharide synthase (EC 2.4.1.182). Genes: lpxB (DSOUD_1668, A0A0M4D158)
  a lipid X + a UDP-2-N,3-O-bis[(3R)-3-hydroxyacyl]-alpha-D-glucosamine = a lipid A disaccharide + UDP + H(+) [RHEA:67828]
